MapMan bin: Cell wall organisation > pectin > modification and degradation > pectate lyase
Species: Secale cereale
Database: MapMan bin assignment (PLAZA 5.0)
Identifier: 21.3.5.2
Parent bin: Cell wall organisation > pectin > modification and degradation

Genes assigned to this bin (6):
- GWHGASIY042075
- GWHGASIY016157
- GWHGASIY040010
- GWHGASIY002026
- GWHGASIY031324
- GWHGASIY027601
